FAD biosynthesis in Actinomyces radicidentis

Class: Cofactor biosynthesis. Proteins placed by automatic annotation (unreviewed entries).

Sub-pathway: FAD from FMN
Step 1 of 1: FAD synthase (EC 2.7.7.2); riboflavin kinase (EC 2.7.1.26). Genes: AXF14_08910 (A0A109W2U2)
  FMN + ATP + H(+) = FAD + diphosphate [RHEA:17237]
  riboflavin + ATP = FMN + ADP + H(+) [RHEA:14357]
